Organism: Paraglaciecola mesophila. Proteins placed by automatic annotation (unreviewed entries).

Member: ethanolamine ammonia-lyase (EC 4.3.1.7). Genes: eutC (FX988_01262, A0A857JIP9), eutB (FX988_01263, A0A857JJ83)
  ethanolamine = acetaldehyde + NH4(+) [RHEA:15313]

Pathway: ethanolamine degradation (amine and polyamine degradation) in Paraglaciecola mesophila.
